KBase model GCF_000317515.1: Lipopolysaccharide biosynthesis
Organism: Allocoleopsis franciscana PCC 7113
18 reactions and 5 genes.
The model file names no subsystems; reactions are grouped by the subsystem or pathway that their identifiers have in BiGG, VMH, KEGG or MetaCyc, so a group may be only a fragment of its pathway.

- UDP-N-acetylglucosamine + H+ + HMA → UDP-3-O-(beta-hydroxymyristoyl)-N-acetylglucosamine + ACP in the cytosol. (R)-3-Hydroxytetradecanoly-[acyl-carrier-protein]:UDP-N-acetyl-glucosamine 3-O-(3-hydroxytetradecanoyl)transferase (EC 2.3.1.129), encoded by MIC7113_RS24440. KEGG R04567.
- H2O + UDP-3-O-(beta-hydroxymyristoyl)-N-acetylglucosamine ⇌ Acetate + UDP-3-O-(beta-hydroxymyristoyl)-D-glucosamine in the cytosol. UDP-3-O-[(3R)-3-hydroxymyristoyl]-N-acetylglucosamine amidohydrolase (EC 3.5.1.108), encoded by MIC7113_RS24450. KEGG R04587.
- UDP-3-O-(beta-hydroxymyristoyl)-D-glucosamine + HMA → UDP-2,3-bis(3-hydroxytetradecanoyl)glucosamine + ACP in the cytosol. (3R)-3-hydroxymyristoyl-[acyl-carrier protein]:UDP-3-O-[(3R)-3-hydroxymyristoyl]-alpha-D-glucosamine N-acetyltransferase (EC 2.3.1.191), encoded by MIC7113_RS19525. KEGG R04550.
- UDP-2,3-bis(3-hydroxytetradecanoyl)glucosamine + Lipid X ⇌ UDP + Lipid A disaccharide in the cytosol. UDP-2,3-bis(3-hydroxytetradecanoyl)glucosamine:2,3-bis-(3-hydroxytetradecanoyl)-alpha-D-glucosaminyl-1-phosphate 2,3-bis(3-hydroxytetradecanoyl)-glucosaminyltransferase (EC 2.4.1.182), encoded by MIC7113_RS24435 and MIC7113_RS09475. KEGG R04606.
- ATP + Lipid A disaccharide → ADP + H+ + Lipid IV(A) in the cytosol. ATP:2,3,2',3'-tetrakis(3-hydroxytetradecanoyl)-D-glucosaminyl-beta-D-1,6-glucosaminyl-alpha-phosphate 4-O'-phosphotransferase (EC 2.7.1.130), no gene assigned. KEGG R04657.
- CMP-KDO + Lipid IV(A) → CMP + H+ + KDO-lipid IV(A) in the cytosol. CMP-3-deoxy-D-manno-oct-2-ulosonate:lipid IVA 3-deoxy-D-manno-oct-2-ulosonate transferase (EC 2.4.99.12), no gene assigned. KEGG R04658.
- CMP-KDO + KDO-lipid IV(A) → CMP + H+ + kdo2-lipid iva in the cytosol. CMP-3-deoxy-D-manno-oct-2-ulosonate:(KDO)-lipid IVA 3-deoxy-D-manno-oct-2-ulosonate transferase (EC 2.4.99.13), no gene assigned. KEGG R06285.
- kdo2-lipid iva + Dodecanoyl-ACP → Lauroyl-KDO2-lipid IV(A) + ACP in the cytosol. Endotoxin Synthesis (lauroyl transferase) (EC 2.3.1.-, 2.3.1.241), no gene assigned. KEGG R05146.
- Lauroyl-KDO2-lipid IV(A) + Myristoyl-ACP → kdo2-lipid a + ACP in the cytosol. Endotoxin Synthesis (myristoyl transferase) (EC 2.3.1.-), no gene assigned. KEGG R05075.
- H2O + UDP-2,3-bis(3-hydroxytetradecanoyl)glucosamine → 2 H+ + UMP + Lipid X in the cytosol. UDP-2,3-bis[(3R)-3-hydroxymyristoyl]-alpha-D-glucosamine 2,3-bis[(3R)-3-hydroxymyristoyl]-beta-D-glucosaminyl 1-phosphate phosphohydrolase (EC 3.6.1.54), no gene assigned. KEGG R04549.
- Sedoheptulose7-phosphate → D-Glycero-D-manno-heptose7-phosphate in the cytosol. D-glycero-beta-D-manno-heptose-7-phosphate aldose-ketose-isomerase (EC 5.3.1.28), no gene assigned. KEGG R09768.
- ATP + D-Glycero-D-manno-heptose7-phosphate → ADP + H+ + D-Glycero-D-manno-heptose1-7-bisphosphate in the cytosol. ATP:D-glycero-beta-D-manno-heptose 7-phosphate 1-phosphotransferase (EC 2.7.1.167), no gene assigned. KEGG R05646.
- H2O + D-Glycero-D-manno-heptose1-7-bisphosphate → Phosphate + D-Glycero-D-manno-heptose1-phosphate in the cytosol. D-glycero-beta-D-manno-heptose 1,7-bisphosphate 7-phosphohydrolase (EC 3.1.3.82), no gene assigned. KEGG R05647.
- ATP + D-Glycero-D-manno-heptose1-phosphate → PPi + ADP-D-glycero-D-manno-heptose in the cytosol. ATP:D-glycero-beta-D-manno-heptose 1-phosphate adenylyltransferase (EC 2.7.7.70), no gene assigned. KEGG R05644.
- ADP-D-glycero-D-manno-heptose → ADP-L-glycero-D-manno-heptose in the cytosol. ADP-D-glycero-D-manno-heptose 6-epimerase (EC 5.1.3.20), no gene assigned. KEGG R05176.
- H2O + Phosphoenolpyruvate + D-Arabinose5-phosphate → Phosphate + 3-Deoxy-D-manno-octulosonate8-phosphate in the cytosol. phosphoenolpyruvate:D-arabinose-5-phosphate C-(1-carboxyvinyl)transferase (phosphate-hydrolysing, 2-carboxy-2-oxoethyl-forming) (EC 2.5.1.55, 4.1.2.16), no gene assigned. KEGG R03254.
- H2O + 3-Deoxy-D-manno-octulosonate8-phosphate → Phosphate + KDO in the cytosol. 3-Deoxy-D-manno-octulosonate-8-phosphate 8-phosphohydrolase (EC 3.1.3.45), no gene assigned. KEGG R03350.
- CTP + KDO → PPi + H+ + CMP-KDO in the cytosol. CTP:3-deoxy-D-manno-octulosonate cytidylyltransferase (EC 2.7.7.38), no gene assigned. KEGG R03351.

Genes: MIC7113_RS24435, MIC7113_RS09475, MIC7113_RS19525, MIC7113_RS24450, MIC7113_RS24440